Acetyl-CoA biosynthesis in Clostridium cellulovorans 743B

Class: Metabolic intermediate biosynthesis. Proteins placed by automatic annotation (unreviewed entries).

Sub-pathway: acetyl-CoA from acetate
Step 1 of 2: acetate kinase (EC 2.7.2.1). Genes: ackA (Clocel_1892, D9SLC0)
  acetate + ATP = acetyl phosphate + ADP [RHEA:11352]
